L-methionine biosynthesis via de novo pathway in Paeniglutamicibacter gangotriensis Lz1y

Class: Amino-acid biosynthesis. Proteins placed by automatic annotation (unreviewed entries).

Sub-pathway: L-homoserine from L-aspartate
Step 1 of 3: aspartate kinase (EC 2.7.2.4). Genes: ADIAG_03500 (M7MLZ1)
  L-aspartate + ATP = 4-phospho-L-aspartate + ADP [RHEA:23776]
Step 2 of 3: aspartate-semialdehyde dehydrogenase (EC 1.2.1.11). Genes: asd1 (ADIAG_01796, M7NKF6)
  L-aspartate 4-semialdehyde + phosphate + NADP(+) = 4-phospho-L-aspartate + NADPH + H(+) [RHEA:24284]
Step 3 of 3: homoserine dehydrogenase (EC 1.1.1.3). Genes: hom (ADIAG_00839, M7MXF2)
  L-homoserine + NAD(+) = L-aspartate 4-semialdehyde + NADH + H(+) [RHEA:15757]
  L-homoserine + NADP(+) = L-aspartate 4-semialdehyde + NADPH + H(+) [RHEA:15761]

Sub-pathway: O-acetyl-L-homoserine from L-homoserine
Step 1 of 1: homoserine O-acetyltransferase (EC 2.3.1.31). Genes: metXA (ADIAG_01264, M7MW55)
  L-homoserine + acetyl-CoA = O-acetyl-L-homoserine + CoA [RHEA:13701]

Not placed at a step:
Other members. Genes: metE (ADIAG_01503, M7MSW2)
